GMP biosynthesis in Ictalurus punctatus

Class: Purine metabolism. Proteins placed by automatic annotation (unreviewed entries).

Sub-pathway: GMP from XMP (L-Gln route)
Step 1 of 1: GMP synthase (glutamine-hydrolyzing) (EC 6.3.5.2). Genes: GMPS (W5U6G7)
  XMP + L-glutamine + ATP + H2O = GMP + L-glutamate + AMP + diphosphate + 2 H(+) [RHEA:11680]
